# Protein homeostasis > autophagy > phagophore expansion > ATG8-phosphatidylethanolamine conjugation system > ubiquitin-fold protein (ATG8)

Organism: Citrus clementina
Source: MapMan bin assignment (PLAZA 5.0)

Genes assigned to this bin (7):
LOC18031796 LOC18046892 LOC18048805 LOC18050001 LOC18050376 LOC18050751 LOC18055423

Identifier: 19.3.3.4.1
Parent bin: Protein homeostasis > autophagy > phagophore expansion > ATG8-phosphatidylethanolamine conjugation system
